NAD(+) biosynthesis in Shewanella maritima

Class: Cofactor biosynthesis. Proteins placed by automatic annotation (unreviewed entries).

Sub-pathway: iminoaspartate from L-aspartate (oxidase route)
Step 1 of 1: L-aspartate oxidase (EC 1.4.3.16). Genes: EXU30_15400 (A0A411PK08)
  L-aspartate + O2 = iminosuccinate + H2O2 [RHEA:25876]

Sub-pathway: quinolinate from iminoaspartate
Step 1 of 1: quinolinate synthase (EC 2.5.1.72). Genes: nadA (EXU30_19380, A0A411PM65)
  iminosuccinate + dihydroxyacetone phosphate = quinolinate + phosphate + 2 H2O + H(+) [RHEA:25888]

Sub-pathway: nicotinate D-ribonucleotide from quinolinate
Step 1 of 1: nicotinate-nucleotide diphosphorylase (carboxylating) (EC 2.4.2.19). Genes: EXU30_11490 (A0A411PIM8)
  nicotinate beta-D-ribonucleotide + CO2 + diphosphate = quinolinate + 5-phospho-alpha-D-ribose 1-diphosphate + 2 H(+) [RHEA:12733]

Sub-pathway: deamido-NAD(+) from nicotinate D-ribonucleotide
Step 1 of 1: nicotinate-nucleotide adenylyltransferase (EC 2.7.7.18). Genes: nadD (EXU30_06190, A0A411PFF9)
  nicotinate beta-D-ribonucleotide + ATP + H(+) = deamido-NAD(+) + diphosphate [RHEA:22860]

Sub-pathway: NAD(+) from deamido-NAD(+) (ammonia route)
Step 1 of 1: NAD(+) synthase (EC 6.3.1.5). Genes: nadE (EXU30_17800, A0A411PLD9)
  deamido-NAD(+) + NH4(+) + ATP = AMP + diphosphate + NAD(+) + H(+) [RHEA:21188]
